L-tryptophan biosynthesis in Methylovulum psychrotolerans

Class: Amino-acid biosynthesis. Proteins placed by automatic annotation (unreviewed entries).

Sub-pathway: L-tryptophan from chorismate
Step 1 of 5: anthranilate synthase (EC 4.1.3.27). Genes: trpE (AADEFJLK_01192, A0A1Z4BTS6)
  chorismate + L-glutamine = anthranilate + pyruvate + L-glutamate + H(+) [RHEA:21732]
Step 2 of 5: anthranilate phosphoribosyltransferase (EC 2.4.2.18). Genes: trpD (AADEFJLK_01856, A0A2S5CNK6)
  N-(5-phospho-beta-D-ribosyl)anthranilate + diphosphate = 5-phospho-alpha-D-ribose 1-diphosphate + anthranilate [RHEA:11768]
Step 3 of 5: phosphoribosylanthranilate isomerase (EC 5.3.1.24). Genes: trpF (AADEFJLK_00515, A0A2S5CRN5)
  N-(5-phospho-beta-D-ribosyl)anthranilate = 1-(2-carboxyphenylamino)-1-deoxy-D-ribulose 5-phosphate [RHEA:21540]
Step 4 of 5: indole-3-glycerol-phosphate synthase (EC 4.1.1.48). Genes: trpC (AADEFJLK_01857, A0A2S5CNH9)
  1-(2-carboxyphenylamino)-1-deoxy-D-ribulose 5-phosphate + H(+) = (1S,2R)-1-C-(indol-3-yl)glycerol 3-phosphate + CO2 + H2O [RHEA:23476]
Step 5 of 5: tryptophan synthase (EC 4.2.1.20). Genes: trpB (AADEFJLK_00516, A0A1Z4BY50), trpA (AADEFJLK_00517, A0A2S5CRY0)
  (1S,2R)-1-C-(indol-3-yl)glycerol 3-phosphate + L-serine = D-glyceraldehyde 3-phosphate + L-tryptophan + H2O [RHEA:10532]
